# Phytohormone action > ethylene > perception and signal transduction > regulatory EIN2-stabilizing factor (MHZ3)

Organism: Glycine max
Source: MapMan bin assignment (MapMan store resource 533)

Genes assigned to this bin (3):
- LOC100810495 (uncharacterized membrane protein At1g75140)
- LOC100806185 (uncharacterized membrane protein At1g75140)
- glyma.09g114300

Identifier: 11.5.2.7
Parent bin: Phytohormone action > ethylene > perception and signal transduction
